EMBL GEMs Rhizobacter gummiphilus NS21: Fatty acid activation
Organism: Rhizobacter gummiphilus NS21
3 reactions and 3 genes.
The model file names no subsystems; reactions are grouped by the subsystem or pathway that their identifiers have in BiGG, VMH, KEGG or MetaCyc, so a group may be only a fragment of its pathway.

- ATP + CoA + Hexadecanoate (n-C16:0) => AMP + Palmitoyl-CoA (n-C16:0CoA) + Diphosphate in the cytosol. Fatty acid  CoA ligase  hexadecanoate (EC 6.2.1.3), encoded by WP_085749489.1 or WP_085751315.1 or WP_085752145.1.
- ATP + CoA + Hexadecenoate (n-C16:1) => AMP + Hexadecenoyl-CoA (n-C16:1CoA) + Diphosphate in the cytosol. Fatty acid  CoA ligase  hexadecenoate, encoded by WP_085749489.1 or WP_085752145.1.
- ATP + CoA + Octadecenoate (n-C18:1) => AMP + Octadecenoyl-CoA (n-C18:1CoA) + Diphosphate in the cytosol. Fatty acid  CoA ligase  octadecenoate, encoded by WP_085749489.1 or WP_085752145.1.

Genes: WP_085749489.1, WP_085751315.1, WP_085752145.1